A KEGG organism pathway
Organism: Qipengyuania citrea (Prokaryotes > Bacteria > Alphaproteobacteria > Qipengyuania)
Genes are placed on KEGG's reference pathway by orthology. The organism may not use every step.

[Reaction sequence 1]
Step 1: UDP-glucose => UDP-glucuronate. UDP-glucose + H2O + 2 NAD+ <=> UDP-glucuronate + 2 NADH + 2 H+ (R00286, EC 1.1.1.22). Catalysed by UDPglucose 6-dehydrogenase: NCF85_04455, NCF85_07665.
Step 2: UDP-glucuronate <=> UDP-D-galacturonate (R01385, EC 5.1.3.6). Catalysed by UDP-glucuronate 4-epimerase: NCF85_04400.

[Further reactions]
  D-Glucuronolactone <=> D-Glucarate. D-Glucuronolactone + NAD+ + 2 H2O <=> D-Glucarate + NADH + H+ (R02957, EC 1.2.1.3). Catalysed by aldehyde dehydrogenase (NAD+): NCF85_11170.
  2,5-Dioxopentanoate <=> 2-Oxoglutarate. 2,5-Dioxopentanoate + NADP+ + H2O <=> 2-Oxoglutarate + NADPH + H+ (R00264, EC 1.2.1.3). Catalysed by aldehyde dehydrogenase (NAD+): NCF85_11170.

The pathway described above: Ascorbate and aldarate metabolism - Qipengyuania citrea
KEGG pathway qci00053
Class: Metabolism > Carbohydrate metabolism

[Modules complete in this genome]
  UDP-GlcA/GalA biosynthesis, UDP-Glc => UDP-GlcA => UDP-GalA (M00999)
